# Phenylalanine, tyrosine and tryptophan biosynthesis - Lacticaseibacillus rhamnosus GG
KEGG pathway lrh00400
Organism: Lacticaseibacillus rhamnosus GG (Prokaryotes > Bacteria > Bacilli > Lacticaseibacillus)
The steps and any description are KEGG's general ones. This genome's genes are matched to them by orthology.
Class: Metabolism > Amino acid metabolism

[Tryptophan biosynthesis, chorismate => tryptophan (module M00023, partly present)]
(1) Chorismate => Anthranilate. Reaction R00985 or R00986. No gene is listed for this step.
(2) Anthranilate <=> N-(5-Phospho-D-ribosyl)anthranilate. N-(5-Phospho-D-ribosyl)anthranilate + Diphosphate <=> Anthranilate + 5-Phospho-alpha-D-ribose 1-diphosphate (R01073, EC 2.4.2.18). Catalysed by anthranilate phosphoribosyltransferase: trpD (LGG_00102).
(3) N-(5-Phospho-D-ribosyl)anthranilate <=> 1-(2-Carboxyphenylamino)-1-deoxy-D-ribulose 5-phosphate (R03509, EC 5.3.1.24). Catalysed by phosphoribosylanthranilate isomerase: trpF (LGG_00100).
(4) 1-(2-Carboxyphenylamino)-1-deoxy-D-ribulose 5-phosphate <=> Indoleglycerol phosphate. 1-(2-Carboxyphenylamino)-1-deoxy-D-ribulose 5-phosphate <=> Indoleglycerol phosphate + CO2 + H2O (R03508, EC 4.1.1.48). Catalysed by indole-3-glycerol phosphate synthase: trpC (LGG_00101).
(5) Indoleglycerol phosphate <=> L-Tryptophan. L-Serine + Indoleglycerol phosphate <=> L-Tryptophan + D-Glyceraldehyde 3-phosphate + H2O (R02722, EC 4.2.1.20). Catalysed by tryptophan synthase alpha chain: trpA (LGG_00098); tryptophan synthase beta chain: trpB (LGG_00099).

[Further reactions]
Chorismate <=> Prephenate (R01715, EC 5.4.99.5). Catalysed by chorismate mutase: pheB (LGG_01007).
Phenylpyruvate <=> L-Phenylalanine. L-Phenylalanine + 2-Oxoglutarate <=> Phenylpyruvate + L-Glutamate (R00694, EC 2.6.1.9). Catalysed by histidinol-phosphate aminotransferase: hisC (LGG_01435), hisC (LGG_01446).
3-(4-Hydroxyphenyl)pyruvate <=> L-Tyrosine. L-Tyrosine + 2-Oxoglutarate <=> 3-(4-Hydroxyphenyl)pyruvate + L-Glutamate (R00734, EC 2.6.1.9). Catalysed by histidinol-phosphate aminotransferase: hisC.
Indoleglycerol phosphate <=> Indole. Indoleglycerol phosphate <=> Indole + D-Glyceraldehyde 3-phosphate (R02340, EC 4.2.1.20). Catalysed by tryptophan synthase alpha chain: trpA; tryptophan synthase beta chain: trpB.
Indole => L-Tryptophan. L-Serine + Indole <=> L-Tryptophan + H2O (R00674, EC 4.2.1.20). Catalysed by tryptophan synthase alpha chain: trpA; tryptophan synthase beta chain: trpB.
